7-cyano-7-deazaguanine biosynthesis in Amycolatopsis tolypomycina

Class: Purine metabolism. Proteins placed by automatic annotation (unreviewed entries).

Member: 6-carboxytetrahydropterin synthase (EC 4.1.2.50). Genes: SAMN04489727_8877 (A0A1H5CNN1)
  7,8-dihydroneopterin 3'-triphosphate + H2O = 6-carboxy-5,6,7,8-tetrahydropterin + triphosphate + acetaldehyde + 2 H(+) [RHEA:27966]
